EMBL GEMs Rhodospirillum centenum SW SW ATCC 51521: genome-scale metabolic model of Rhodospirillum centenum SW SW ATCC 51521
Built automatically with CarveMe from the RefSeq genome (Machado et al. 2018, PMID 30192979).

The model has 1630 reactions, 1199 metabolites and 774 genes. Metabolites by compartment: cytosol 838, periplasm 205, extracellular space 156.
The model file names no subsystems; reactions are grouped by the subsystem or pathway that their identifiers have in BiGG, VMH, KEGG or MetaCyc, so a group may be only a fragment of its pathway.

Subsystems (reactions, genes):
- Exchange and demand reactions: 158, 0
- Cofactor and Prosthetic Group Biosynthesis: 140, 114
- Transport, Inner Membrane: 139, 50
- Cell Envelope Biosynthesis: 112, 44
- Glycerophospholipid metabolism: 109, 19
- Nucleotide Salvage Pathway: 93, 53
- Transport, Outer Membrane Porin: 82, 4
- Alternate Carbon Metabolism: 75, 62
- Membrane Lipid Metabolism: 56, 30
- Transport: 36, 38
- Arginine and proline metabolism: 35, 27
- Transport, Outer Membrane: 32, 13
- Lipopolysaccharide Biosynthesis / Recycling: 31, 19
- Inorganic Ion Transport and Metabolism: 30, 30
- Murein Recycling: 28, 25
- Transport, extracellular: 23, 15
- Glycolysis / Gluconeogenesis: 22, 29
- Purine and Pyrimidine Biosynthesis: 21, 21
- Reactions with no subsystem: 21, 11
- Valine, leucine, and isoleucine metabolism: 20, 16
- Tyrosine, Tryptophan, and Phenylalanine Metabolism: 19, 24
- Oxidative Phosphorylation: 17, 19
- Lysine metabolism: 16, 9
- Methionine Metabolism: 16, 15
- Histidine metabolism: 15, 17
- PHAs Metabolism: 14, 1
- Threonine and Lysine Metabolism: 13, 18
- Murein Biosynthesis: 12, 7
- Cysteine Metabolism: 11, 23
- Aromatic Compounds Degradation, B Ketoadipate pathway: 10, 3
- Glycine and Serine Metabolism: 9, 8
- Amino acids and related molecules: 8, 3
- Citric Acid Cycle: 8, 9
- Folate Metabolism: 8, 5
- Nitrogen metabolism: 8, 16
- 4 hydroxyphenylacetate catabolism: 7, 3
- Pyruvate metabolism: 7, 6
- Pentose phosphate pathway: 7, 8
- Anaplerotic Reactions: 7, 9
- Lipids: 6, 4
- Vitamins and Cofactor Biosynthesis: 6, 4
- Alanine and Aspartate Metabolism: 6, 11
- Energy Metabolism: 6, 4
- Tyrosine metabolism: 5, 3
- Nucleotides and nucleic acids: 5, 4
- Valine, leucine and isoleucine degradation: 5, 3
- Aromatic Compound degradation: 4, 4
- Methylglyoxal Metabolism: 4, 4
- Glutamate metabolism: 4, 6
- Fatty Acid Degradation: 3, 5
- Lysine biosynthesis: 3, 2
- Glycine, serine and threonine metabolism: 3, 2
- Polyprenyl Metabolism: 3, 2
- Fatty acid activation: 3, 4
- Central Metabolism: 3, 4
- Glyoxylate and dicarboxylate metabolism: 3, 4
- Glycine, serine, alanine, and threonine metabolism: 3, 4
- Propanoate metabolism: 2, 2
- Nucleotide Metabolism: 2, 2
- Nucleotides: 2, 3
- TCA cycle: 2, 4
- Amino Acid Metabolism: 2, 3
- Glycerolipid metabolism: 2, 2
- Other Amino Acid Metabolism: 2, 4
- Membrane bioenergetics: 2, 1
- Purine metabolism: 2, 1
- Riboflavin metabolism: 2, 3
- Fructose and mannose metabolism: 2, 2
- Glyoxylate Metabolism: 2, 2
- Calvin cycle/Pentose phosphate pathway: 2, 1
- Glutathione metabolism: 2, 4
- NAD Metabolism: 2, 1
- Biomass and maintenance functions: 2, 2
- Gluconeogenesis: 2, 1
- Fatty Acid Metabolism: 2, 0
- Respiration: 2, 2
- Pentose and glucuronate interconversions: 2, 1
- Benzoate degradation: 1, 1
- Pyruvate Met: 1, 1
- Coenzymes and prosthetic groups: 1, 1
- Purine metabolism (De novo): 1, 2
- Stickland Reaction: 1, 1
- Redox Metabolism: 1, 2
- Carbohydrates and related molecules: 1, 1
- Alternate Carbon and Nitrogen source, Amines and Polyamines Metabolism: 1, 1
- Cellulose Metabolism: 1, 0
- Other function: 1, 1
- Pyrimidine metabolism: 1, 1
- Glycolysis: 1, 0
- Galactose metabolism: 1, 0
- Membrane Metabolism: 1, 0
- Putative Transporters: 1, 0
- Butanoate metabolism: 1, 1
- Terpenoid backbone biosynthesis: 1, 1
- Citrate cycle (TCA cycle): 1, 1
- Channel-type facilitator: 1, 6
- Anaplerotic Pathway: 1, 0
- Starch and sucrose metabolism: 1, 2
- Photosynthesis: 1, 1
- Inositol phosphate metabolism: 1, 1
- 1 2 Propanediol Catabolism: 1, 0
- Other: 1, 0
- Photorespiration/Glyoxylate Degredation: 1, 1
- Folate biosynthesis: 1, 1
- Aromatic Acid Breakdown: 1, 1
- Vitamin B6 metabolism: 1, 1
- Pyridoxine Metabolism: 1, 1
- Alternate Carbon source: 1, 0
- Carbon fixation: 1, 2
- Oxidoreduction of electron transfer metabolites: 1, 1
- SUCC transport: 1, 1
- Phosphate and sulfur: 1, 1
- Sulfur metabolism: 1, 2
- Lipopolysaccharide biosynthesis: 1, 0
- Cofactor and Prosthetic Group Metabolism: 1, 3
- Nucleotide interconversion: 1, 0
- Thiamine metabolism: 1, 1

Biomass reaction Biomass reaction: 0.000215957 10-Formyltetrahydrofolate + 0.497466 L-Alanine + 0.000215957 S-Adenosyl-L-methionine + 0.286451 L-Arginine + 0.233442 L-Asparagine + 0.233442 L-Aspartate + 52.4155 ATP + 0.00504062 Calcium + 0.00504062 Chloride + 0.000557809 Coenzyme A + 9.68419e-05 Co2+ + 0.129292 CTP + 0.000686609 Cu2+ + 0.0886878 L-Cysteine + 0.0253397 DATP + 0.0261638 DCTP + 0.0261638 DGTP + 0.0253397 DTTP + 0.000215957 Flavin adenine dinucleotide oxidized + 0.00650293 Fe2+ + 0.00756142 Fe3+ + 0.254849 L-Glutamine + 0.254849 L-Glutamate + 0.59329 Glycine + 0.208303 GTP + 47.0666 H2O + 0.0917461 L-Histidine + 0.281354 L-Isoleucine + 0.189029 Potassium + 0.436303 L-Leucine + 0.332324 L-Lysine + 0.148832 L-Methionine + 0.00840103 Magnesium + 0.000215957 5,10-Methylenetetrahydrofolate + 0.000669178 Mn2+ + 9.68419e-05 Menaquinol 8 + 0.00177318 Nicotinamide adenine dinucleotide + 0.000432883 Nicotinamide adenine dinucleotide phosphate + 0.179414 L-Phenylalanine + 0.214074 L-Proline + 0.000215957 Pyridoxal 5'-phosphate + 0.000215957 Riboflavin + 0.208977 L-Serine + 0.004201 Sulfate + 0.000215957 5,6,7,8-Tetrahydrofolate + 0.000215957 Thiamine diphosphate + 0.245675 L-Threonine + 0.0550478 L-Tryptophan + 0.133541 L-Tyrosine + 0.0968419 Undecaprenyl-diphospho-N-acetylmuramoyl-(N-acetylglucosamine)-L-ala-D-glu-meso-2,6-diaminopimeloyl-D-ala-D-ala + 0.139553 UTP + 0.409798 L-Valine + 0.000330231 Zinc => 52.2462 ADP + 52.2462 H+ + 52.242 Phosphate + 0.749462 Diphosphate